Insect hormone biosynthesis - Petromyzon marinus (sea lamprey)
KEGG pathway pmrn00981
Organism: Petromyzon marinus (sea lamprey) (Eukaryotes > Animals > other Vertebrates > Jawless fishes)
Projected from a reference pathway through KEGG orthologs, so not all of it need apply to this organism.
Class: Metabolism > Metabolism of terpenoids and polyketides

Reactions:
- 2-trans,6-trans-Farnesal => Farnesoic acid. 2-trans,6-trans-Farnesal + NAD+ + H2O <=> Farnesoic acid + NADH + H+ (R08146, EC 1.2.1.3). Catalysed by aldehyde dehydrogenase (NAD+): 116936860, 116937977, 116939079, ALDH16A1 (116944424), 116958558.
- Cholesterol => 7-Dehydrocholesterol. Cholesterol + Oxygen + NADH + H+ <=> 7-Dehydrocholesterol + NAD+ + 2 H2O (R11007, EC 1.14.19.21). Catalysed by cholesterol 7-desaturase: 116957437.
- Cholesterol => 7-Dehydrocholesterol. Cholesterol + Oxygen + NADPH + H+ <=> 7-Dehydrocholesterol + NADP+ + 2 H2O (R11008, EC 1.14.19.21). Catalysed by cholesterol 7-desaturase: 116957437.
